Menaquinone biosynthesis in Phytoactinopolyspora mesophila

Class: Quinol/quinone metabolism. Proteins placed by automatic annotation (unreviewed entries).

Sub-pathway: menaquinol from 1,4-dihydroxy-2-naphthoate
Step 1 of 2: 1,4-dihydroxy-2-naphthoate polyprenyltransferase (EC 2.5.1.74). Genes: menA (F7O44_11500, A0A7K3M326)
  an all-trans-polyprenyl diphosphate + 1,4-dihydroxy-2-naphthoate + H(+) = a 2-demethylmenaquinol + CO2 + diphosphate [RHEA:26478]
Step 2 of 2: demethylmenaquinone methyltransferase (EC 2.1.1.163). Genes: menG (F7O44_11465, A0A7K3M450)
  a 2-demethylmenaquinol + S-adenosyl-L-methionine = a menaquinol + S-adenosyl-L-homocysteine + H(+) [RHEA:42640]

Not placed at a step:
Member: o-succinylbenzoate synthase (EC 4.2.1.113). Genes: menC (F7O44_10820, A0A7K3M3F6)
  (1R,6R)-6-hydroxy-2-succinyl-cyclohexa-2,4-diene-1-carboxylate = 2-succinylbenzoate + H2O [RHEA:10196]
Member: 2-succinyl-5-enolpyruvyl-6-hydroxy-3-cyclohexene-1-carboxylic-acid synthase (EC 2.2.1.9). Genes: menD (F7O44_11475, A0A7K3M310)
  isochorismate + 2-oxoglutarate + H(+) = 5-enolpyruvoyl-6-hydroxy-2-succinyl-cyclohex-3-ene-1-carboxylate + CO2 [RHEA:25593]
Member: 1,4-dihydroxy-2-naphthoyl-CoA synthase (EC 4.1.3.36). Genes: menB (F7O44_11490, A0A7K3M3T1), menB (F7O44_19980, A0A7K3M7Q3)
  2-succinylbenzoyl-CoA + H(+) = 1,4-dihydroxy-2-naphthoyl-CoA + H2O [RHEA:26562]
Other members. Genes: menC (F7O44_17665, A0A7K3M6G7)
